A KEGG organism pathway
Organism: Atrimonas thermophila (Prokaryotes > Bacteria > Atribacterota > Atrimonas)
Projected from a reference pathway through KEGG orthologs, so not all of it need apply to this organism.

Reactions:
* Daidzin => Daidzein. Daidzin + H2O <=> Daidzein + beta-D-Glucose (R13051, EC 3.2.1.21). Catalysed by beta-glucosidase: M15_01900, M15_03780, M15_21170.
* Genistin => Genistein. Genistin + H2O <=> Genistein + beta-D-Glucose (R13052, EC 3.2.1.21). Catalysed by beta-glucosidase: M15_01900, M15_03780, M15_21170.
* Isoquercitrin => Quercetin. Isoquercitrin + H2O <=> Quercetin + beta-D-Glucose (R13065, EC 3.2.1.21). Catalysed by beta-glucosidase: M15_01900, M15_03780, M15_21170.
* Naringenin 7-O-beta-D-glucoside => Naringenin. Naringenin 7-O-beta-D-glucoside + H2O <=> Naringenin + beta-D-Glucose (R13081, EC 3.2.1.21). Catalysed by beta-glucosidase: M15_01900, M15_03780, M15_21170.

This pathway is Degradation of flavonoids - Atrimonas thermophila.
KEGG pathway atho00946
Class: Metabolism > Biosynthesis of other secondary metabolites
